Organism: Paenimyroides marinum. Proteins placed by automatic annotation (unreviewed entries).

Sub-pathway: AMP from ADP
Step 1 of 1: adenylate kinase (EC 2.7.4.3). Genes: adk (SAMN02927937_02793, A0A1H6MWW6)
  AMP + ATP = 2 ADP [RHEA:12973]

Pathway: AMP biosynthesis via salvage pathway (purine metabolism) in Paenimyroides marinum.
